Transport, extracellular in Grimontia indica AK16
Subsystem of EMBL GEMs Grimontia indica AK16, a genome-scale metabolic model of Grimontia indica AK16. It holds 33 reactions and 28 genes.
The model file names no subsystems; reactions are grouped by the subsystem or pathway that their identifiers have in BiGG, VMH, KEGG or MetaCyc, so a group may be only a fragment of its pathway.

reaction | equation | compartment | EC | gene rule | PMID
Acetaldehyde reversible transport | Acetaldehyde [extracellular space] <=> Acetaldehyde [cytosol] | several | - | none (spontaneous) | -
Adenine transport in via proton symport | Adenine [extracellular space] + H+ [extracellular space] => Adenine [cytosol] + H+ [cytosol] | several | - | WP_002539237.1 | -
Alpha ketoglutaratemalate transporter | 2-Oxoglutarate [cytosol] + L-Malate [extracellular space] <=> L-Malate [cytosol] + 2-Oxoglutarate [extracellular space] | several | - | WP_039850477.1 | -
L alanine reversible transport via proton symport | L-Alanine [extracellular space] + H+ [extracellular space] <=> L-Alanine [cytosol] + H+ [cytosol] | several | - | WP_002535528.1 or WP_002540396.1 or WP_039850268.1 | -
Alanine-Sodium symporter | L-Alanine [extracellular space] + Sodium [extracellular space] => L-Alanine [cytosol] + Sodium [cytosol] | several | - | WP_002540577.1 | -
Choline transport via proton symport | Choline [extracellular space] + H+ [extracellular space] <=> Choline [cytosol] + H+ [cytosol] | several | - | WP_002538009.1 or WP_002538432.1 | -
CO2 transporter via diffusion | CO2 [extracellular space] <=> CO2 [cytosol] | several | - | none (spontaneous) | -
Deoxyadenosine transport in via proton symport | Deoxyadenosine [extracellular space] + H+ [extracellular space] => Deoxyadenosine [cytosol] + H+ [cytosol] | several | - | WP_002538940.1 | -
Deoxycytidine transport in via proton symport | Deoxycytidine [extracellular space] + H+ [extracellular space] => Deoxycytidine [cytosol] + H+ [cytosol] | several | - | WP_002538940.1 | -
Deoxyuridine transport in via proton symport | Deoxyuridine [extracellular space] + H+ [extracellular space] => Deoxyuridine [cytosol] + H+ [cytosol] | several | - | WP_002538940.1 | -
Formate transport via diffusion | Formate [extracellular space] <=> Formate [cytosol] | several | - | WP_002540903.1 | -
Glycine reversible transport via proton symport | Glycine [extracellular space] + H+ [extracellular space] <=> Glycine [cytosol] + H+ [cytosol] | several | - | WP_039850268.1 | -
Guanine reversible transport via proton symport | Guanine [extracellular space] + H+ [extracellular space] => Guanine [cytosol] + H+ [cytosol] | several | - | WP_002539237.1 | -
H2O transport via diffusion | H2O [extracellular space] <=> H2O [cytosol] | several | - | WP_002534995.1 (can also be spontaneous) | -
H2St | Hydrogen sulfide [extracellular space] <=> Hydrogen sulfide [cytosol] | several | - | none (spontaneous) | -
Indole transport via proton symport, reversible | H+ [extracellular space] + Indole [extracellular space] <=> H+ [cytosol] + Indole [cytosol] | several | - | WP_002541159.1 | -
Potassium reversible transport  via proton symport | H+ [extracellular space] + Potassium [extracellular space] => H+ [cytosol] + Potassium [cytosol] | several | - | WP_002539587.1 or WP_002540760.1 or WP_039850330.1 | -
Sodium proton antiporter  HNA is 11 | Sodium [cytosol] + H+ [extracellular space] => H+ [cytosol] + Sodium [extracellular space] | several | - | WP_039850624.1 | -
Sodium proton antiporter (H:NA is 1.5) | 2 Sodium [cytosol] + 3 H+ [extracellular space] => 3 H+ [cytosol] + 2 Sodium [extracellular space] | several | - | WP_002541059.1 or WP_002541104.1 | -
Ammonia reversible transport | Ammonium [extracellular space] <=> Ammonium [cytosol] | several | - | WP_002537422.1 (can also be spontaneous) | -
O2 transport  diffusion | O2 [extracellular space] <=> O2 [cytosol] | several | - | none (spontaneous) | -
Phosphate reversible transport via symport | H+ [extracellular space] + Phosphate [extracellular space] <=> H+ [cytosol] + Phosphate [cytosol] | several | - | WP_002535607.1 or WP_002537644.1 or WP_002541754.1 | -
Pantothenate sodium symporter | Sodium [extracellular space] + (R)-Pantothenate [extracellular space] <=> Sodium [cytosol] + (R)-Pantothenate [cytosol] | several | - | WP_002542003.1 | -
L proline reversible transport via proton symport | H+ [extracellular space] + L-Proline [extracellular space] <=> H+ [cytosol] + L-Proline [cytosol] | several | - | WP_002542610.1 | -
Na+/Proline-L symporter | Sodium [extracellular space] + L-Proline [extracellular space] => Sodium [cytosol] + L-Proline [cytosol] | several | - | WP_002542610.1 | -
Putrescine/ornithine antiporter | Ornithine [cytosol] + Putrescine [extracellular space] <=> Putrescine [cytosol] + Ornithine [extracellular space] | several | - | WP_002539194.1 | -
Putrescine transport in via proton symport, reversible | H+ [extracellular space] + Putrescine [extracellular space] => H+ [cytosol] + Putrescine [cytosol] | several | - | WP_002539194.1 | -
L-serine via sodium symport | Sodium [extracellular space] + L-Serine [extracellular space] => Sodium [cytosol] + L-Serine [cytosol] | several | - | WP_002535042.1 | -
Spermidine transport out via proton antiport | Spermidine [cytosol] + H+ [extracellular space] => H+ [cytosol] + Spermidine [extracellular space] | several | - | - | -
Succinate transport via proton symport | H+ [extracellular space] + Succinate [extracellular space] <=> H+ [cytosol] + Succinate [cytosol] | several | - | WP_002541690.1 | -
L-threonine  via sodium symport | Sodium [extracellular space] + L-Threonine [extracellular space] => Sodium [cytosol] + L-Threonine [cytosol] | several | - | WP_002535042.1 | -
Uracil transport via facilated diffusion | Uracil [extracellular space] <=> Uracil [cytosol] | several | - | WP_002537966.1 | -
Uridine transport in via proton symport | H+ [extracellular space] + Uridine [extracellular space] => H+ [cytosol] + Uridine [cytosol] | several | - | WP_002538940.1 | -

Genes: WP_002539237.1, WP_039850477.1, WP_002535528.1, WP_002540396.1, WP_039850268.1, WP_002540577.1, WP_002538009.1, WP_002538432.1, WP_002538940.1, WP_002540903.1, WP_002534995.1, WP_002541159.1, WP_002539587.1, WP_002540760.1, WP_039850330.1, WP_039850624.1, WP_002541059.1, WP_002541104.1, WP_002537422.1, WP_002535607.1, WP_002537644.1, WP_002541754.1, WP_002542003.1, WP_002542610.1, WP_002539194.1, WP_002535042.1, WP_002541690.1, WP_002537966.1